L-phenylalanine biosynthesis in Bowdeniella nasicola

Class: Amino-acid biosynthesis. Proteins placed by automatic annotation (unreviewed entries).

Sub-pathway: phenylpyruvate from prephenate
Step 1 of 1: prephenate dehydratase (EC 4.2.1.51). Genes: SAMN02910418_00690 (A0A1H3XDV1), BSZ39_00910 (A0A1Q5Q5K9)
  prephenate + H(+) = 3-phenylpyruvate + CO2 + H2O [RHEA:21648]
